Organism: Brassica rapa
Source: MapMan bin assignment (PLAZA 5.0)

Genes assigned to this bin (11):
BraA05t21759Z, BraA05t21768Z, BraA03t13608Z, BraA05t21776Z, BraA06t24420Z, BraA07t31918Z, BraA07t31919Z, BraA09t41120Z, BraA07t30381Z, BraA04t17382Z, BraA07t28687Z

MapMan bin: Secondary metabolism > terpenoids > terpene biosynthesis > triterpenoid synthase
Identifier: 9.1.4.3
Parent bin: Secondary metabolism > terpenoids > terpene biosynthesis
